MapMan bin: Cell wall organisation > pectin > rhamnogalacturonan II
Species: Capsicum annuum
Database: MapMan bin assignment (PLAZA 5.0)
Identifier: 21.3.3
Parent bin: Cell wall organisation > pectin
Child terms with annotated genes: Cell wall organisation > pectin > rhamnogalacturonan II > biosynthesis (6)

Cell wall organisation > pectin > rhamnogalacturonan II > biosynthesis (6):
- CAN.G1110.56
- CAN.G162.63
- CAN.G637.23
- CAN.G65.83
- CAN.G78.142
- CAN.G84.19
